Organism: Lonicera japonica
Source: MapMan bin assignment (PLAZA 5.0)

IMP inner mitochondrial membrane signal peptidase heterodimer (4):
Lj1A1185T60, Lj3A954T66, Lj8A144T68, Lj9A29T10

MPP mitochondrial signal peptidase heterodimer (5):
Lj4C117T4, Lj6A781T30, Lj7A668T77, Lj9C514G19, Lju41A4G62

Preprotein processing peptidase (2):
Lj5A325T77, Lj4A313G21

Mitochondrial intermediate peptidase (1):
Lj8C39T8

Preprotein processing peptidase (1):
Lj7A603G63

Peptid degrading peptidase (1):
Lj5A208T47

MapMan bin: Protein modification > targeting peptide maturation > mitochondrion
Identifier: 18.11.2
Parent bin: Protein modification > targeting peptide maturation
Child terms with annotated genes: Protein modification > targeting peptide maturation > mitochondrion > IMP inner mitochondrial membrane signal peptidase heterodimer (4); Protein modification > targeting peptide maturation > mitochondrion > MPP mitochondrial signal peptidase heterodimer (5); Protein modification > targeting peptide maturation > mitochondrion > preprotein processing peptidase (ICP55) (2); Protein modification > targeting peptide maturation > mitochondrion > mitochondrial intermediate peptidase (OCT1/MIP) (1); Protein modification > targeting peptide maturation > mitochondrion > preprotein processing peptidase (ATP23) (1); Protein modification > targeting peptide maturation > mitochondrion > targeting peptid degrading peptidase (PreP) (1)
